# Neuroactive ligand-receptor interaction - Ptychodera flava (part 2 of 2)
KEGG pathway pfll04080
Organism: Ptychodera flava (Eukaryotes > Animals > other Deuterostomes > Hemichordates)
Genes are placed on KEGG's reference pathway by orthology. The organism may not use every step.

[Genes]
139151560: somatostatin receptor type 2-like [K04218]
139116374: somatostatin receptor type 2-like [K04220]
139116391: somatostatin receptor type 2-like [K04220]
139121692: somatostatin receptor type 5-like isoform X1 [K04220]
139121729: somatostatin receptor type 4-like [K04220]
139121853: somatostatin receptor type 4-like [K04220]
139133951: somatostatin receptor type 5-like [K04220]
139134456: somatostatin receptor type 5-like [K04220]
139134499: somatostatin receptor type 4-like [K04220]
139134881: somatostatin receptor type 4-like [K04220]
139134946: QRFP-like peptide receptor [K04220]
139136071: allatostatin-A receptor-like [K04220]
139136260: delta-type opioid receptor-like [K04220]
139138987: somatostatin receptor type 1-like [K04220]
139142267: somatostatin receptor type 5-like [K04220]
139151825: somatostatin receptor type 5-like [K04220]
139120755: somatostatin receptor type 5-like [K04221]
139121726: somatostatin receptor type 5-like [K04221]
139134219: somatostatin receptor type 5-like [K04221]
139134947: somatostatin receptor type 5-like [K04221]
139136034: somatostatin receptor type 5-like [K04221]
139151184: mu-type opioid receptor-like [K04221]
139152854: allatostatin-A receptor-like [K04221]
139113986: neuromedin-K receptor-like [K04223]
139122314: substance-P receptor-like [K04223]
139114075: tachykinin-like peptides receptor 86C [K04224]
139116336: tachykinin-like peptides receptor 86C [K04224]
139116485: tachykinin-like peptides receptor 86C [K04224]
139122358: substance-P receptor-like [K04224]
139122590: substance-P receptor-like [K04224]
139122753: substance-P receptor-like isoform X1 [K04224]
139122754: substance-P receptor-like isoform X1 [K04224]
139122755: tachykinin-like peptides receptor 99D isoform X1 [K04224]
139141327: QRFP-like peptide receptor [K04224]
139144554: somatostatin receptor type 2-like [K04241]
139120084: oxytocin-neurophysin 1-like [K05242]
139143489: mesotocin receptor-like [K04226]
139143490: mesotocin receptor-like [K04226]
139143492: oxytocin receptor-like [K04226]
139144519: prothrombin-like [K01313; EC 3.4.21.5]
139122059: apolipoprotein(a)-like [K01315; EC 3.4.21.7]
139125972: plasminogen-like [K01315; EC 3.4.21.7]
139132690: plasminogen-like [K01315; EC 3.4.21.7]
139116599: serine protease 30-like [K01312; EC 3.4.21.4]
139119632: prolactin-releasing peptide receptor-like [K04314]
139120184: prolactin-releasing peptide receptor-like [K04314]
139149710: thyrostimulin alpha-2 subunit-like [K25483]
139149711: glycoprotein hormone beta-5-like [K25484]
139150089: lutropin-choriogonadotropic hormone receptor-like [K04249]
139138785: prostaglandin F2-alpha receptor-like [K04262]
139144348: adenosine receptor A1-like [K04265]
139139218: adenosine receptor A1-like isoform X1 [K04266]
139139461: adenosine receptor A2b-like [K04266]
139120593: adenosine receptor A2b-like [K04267]
139120594: adenosine receptor A3-like [K04267]
139126609: adenosine receptor A1-like [K04267]
139145073: adenosine receptor A1-like [K04267]
139150012: adenosine receptor A1-like [K04267]
139150247: adenosine receptor A1-like [K04267]
139149096: 5-hydroxytryptamine receptor 4-like [K04268]
139121871: gonadotropin-releasing hormone receptor-like [K04280]
139122139: gonadotropin-releasing hormone II receptor-like [K04280]
139134276: nociceptin receptor-like [K04282]
139148403: thyrotropin-releasing hormone receptor-like isoform X1 [K04282]
139149292: thyrotropin-releasing hormone receptor-like [K04282]
139116634: melatonin receptor type 1A-like [K04285]
139116644: melatonin receptor type 1B-B-like [K04285]
139116645: melatonin receptor type 1B-B-like [K04285]
139116649: melatonin receptor type 1B-B-like [K04285]
139118090: melatonin receptor type 1A-like [K04285]
139118092: melatonin receptor type 1B-B-like [K04285]
139118093: melatonin receptor type 1B-B-like [K04285]
139124017: melatonin receptor type 1A-like [K04285]
139125978: melatonin receptor type 1A-like [K04285]
139139680: melatonin receptor type 1A-like [K04285]
139148691: melatonin receptor type 1B-B-like [K04285]
139150150: melatonin receptor type 1A-like [K04285]
139116643: melatonin receptor type 1B-B-like [K04286]
139116646: melatonin receptor type 1B-B-like [K04286]
139116647: melatonin receptor type 1B-B-like [K04286]
139118088: melatonin receptor type 1B-B-like [K04286]
139118091: melatonin receptor type 1B-B-like [K04286]
139134417: melatonin receptor type 1B-B-like [K04286]
139138565: melatonin receptor type 1B-B-like [K04286]
139145038: melatonin receptor type 1B-B-like [K04286]
139150718: melatonin receptor type 1A-like [K04286]
139130475: relaxin receptor 2-like [K04307]
139131805: relaxin receptor 2-like [K04307]
139140633: calcitonin gene-related peptide type 1 receptor-like [K04576]
139114704: corticotropin-releasing factor receptor 1-like isoform X1 [K04578]
139140635: corticotropin-releasing factor receptor 2-like isoform X1 [K04579]
139140464: secretin receptor-like isoform X1 [K04585]
139142707: metabotropic glutamate receptor 1-like [K04603]
139119933: metabotropic glutamate receptor 3-like [K04606]
139119980: metabotropic glutamate receptor 2-like [K04606]
139122745: metabotropic glutamate receptor 3-like [K04606]
139134608: metabotropic glutamate receptor 3-like [K04606]
139135254: metabotropic glutamate receptor 3-like [K04606]
139138048: metabotropic glutamate receptor 2-like [K04606]
139141605: metabotropic glutamate receptor 3-like [K04606]
139142413: metabotropic glutamate receptor 3-like [K04606]
139144862: metabotropic glutamate receptor 3-like [K04606]
139149053: metabotropic glutamate receptor 3-like [K04606]
139119882: metabotropic glutamate receptor 3-like [K04604]
139134609: metabotropic glutamate receptor 6-like [K04610]
139136214: metabotropic glutamate receptor 7-like isoform X1 [K04610]
139114159: gamma-aminobutyric acid type B receptor subunit 1-like isoform X1 [K04615]
139115276: gamma-aminobutyric acid type B receptor subunit 2-like [K04615]
139115277: gamma-aminobutyric acid type B receptor subunit 2-like [K04615]
139115278: gamma-aminobutyric acid type B receptor subunit 2-like [K04615]
139115281: gamma-aminobutyric acid type B receptor subunit 1-like isoform X1 [K04615]
139115283: gamma-aminobutyric acid type B receptor subunit 2-like [K04615]
139116282: gamma-aminobutyric acid type B receptor subunit 2-like [K04615]
139116446: gamma-aminobutyric acid type B receptor subunit 2-like [K04615]
139116606: gamma-aminobutyric acid type B receptor subunit 1-like [K04615]
139118359: gamma-aminobutyric acid type B receptor subunit 2-like [K04615]
139120018: gamma-aminobutyric acid type B receptor subunit 2-like [K04615]
139126176: gamma-aminobutyric acid type B receptor subunit 2-like [K04615]
139126253: gamma-aminobutyric acid type B receptor subunit 1-like [K04615]
139126506: gamma-aminobutyric acid type B receptor subunit 1-like [K04615]
139129504: gamma-aminobutyric acid type B receptor subunit 2-like isoform X1 [K04615]
139131209: gamma-aminobutyric acid type B receptor subunit 2-like isoform X1 [K04615]
139131444: gamma-aminobutyric acid type B receptor subunit 1-like isoform X1 [K04615]
139132258: gamma-aminobutyric acid type B receptor subunit 2-like [K04615]
139133294: gamma-aminobutyric acid type B receptor subunit 2-like [K04615]
139133561: gamma-aminobutyric acid type B receptor subunit 1-like [K04615]
139137591: gamma-aminobutyric acid type B receptor subunit 2-like [K04615]
139138590: gamma-aminobutyric acid type B receptor subunit 2-like [K04615]
139140729: gamma-aminobutyric acid type B receptor subunit 2-like [K04615]
139140743: gamma-aminobutyric acid type B receptor subunit 2-like [K04615]
139140749: gamma-aminobutyric acid type B receptor subunit 2-like [K04615]
139140750: gamma-aminobutyric acid type B receptor subunit 2-like isoform X1 [K04615]
139141190: gamma-aminobutyric acid type B receptor subunit 2-like [K04615]
139141284: gamma-aminobutyric acid type B receptor subunit 1-like [K04615]
139141285: gamma-aminobutyric acid type B receptor subunit 1-like [K04615]
139141410: gamma-aminobutyric acid type B receptor subunit 2-like [K04615]
139143270: gamma-aminobutyric acid type B receptor subunit 1-like [K04615]
139144415: gamma-aminobutyric acid type B receptor subunit 2-like [K04615]
139144896: gamma-aminobutyric acid type B receptor subunit 1-like [K04615]
139145826: gamma-aminobutyric acid type B receptor subunit 2-like isoform X1 [K04615]
139149549: gamma-aminobutyric acid type B receptor subunit 2-like [K04615]
139149550: gamma-aminobutyric acid type B receptor subunit 2-like [K04615]
139149572: gamma-aminobutyric acid type B receptor subunit 2-like [K04615]
139133810: glutamate receptor ionotropic, NMDA 1-like isoform X1 [K05208]
139141840: glutamate receptor ionotropic, NMDA 1-like isoform X1 [K05208]
139146176: glutamate receptor ionotropic, NMDA 1-like [K05208]
139151160: glutamate receptor ionotropic, NMDA 2A-like [K05209]
139151163: glutamate receptor ionotropic, NMDA 2A-like isoform X1 [K05209]
139152245: glutamate receptor ionotropic, NMDA 2A-like [K05209]
139151159: glutamate receptor ionotropic, NMDA 2A-like [K05210]
139151162: glutamate receptor ionotropic, NMDA 2A-like [K05211]
139139348: glutamate receptor ionotropic, NMDA 3A-like isoform X1 [K05213]
139139371: glutamate receptor ionotropic, NMDA 3A-like [K05213]
139131647: gamma-aminobutyric acid receptor subunit alpha-6-like [K05175]
139131648: gamma-aminobutyric acid receptor subunit alpha-2-like [K05175]
139131217: gamma-aminobutyric acid receptor subunit beta-like [K05181]
139131646: gamma-aminobutyric acid receptor subunit beta-3-like isoform X1 [K05181]
139131998: glycine receptor subunit alphaZ1-like [K05181]
139139800: ly6/PLAUR domain-containing protein 6-like [K25367]
139119667: neuronal acetylcholine receptor subunit beta-3-like [K04804]
139120058: neuronal acetylcholine receptor subunit beta-2-like [K04804]
139121709: neuronal acetylcholine receptor subunit alpha-2-like [K04804]
139142699: neuronal acetylcholine receptor subunit beta-4-like [K04804]
139144915: neuronal acetylcholine receptor subunit beta-4-like isoform X1 [K04804]
139150278: neuronal acetylcholine receptor subunit alpha-2-like [K04804]
139118700: neuronal acetylcholine receptor subunit alpha-3-like [K04805]
139120214: acetylcholine receptor subunit alpha-like [K04805]
139120215: neuronal acetylcholine receptor subunit alpha-3-like [K04805]
139121955: neuronal acetylcholine receptor subunit beta-4-like [K04805]
139121956: neuronal acetylcholine receptor subunit alpha-3-like [K04805]
139132501: neuronal acetylcholine receptor subunit alpha-6-like [K04805]
139135459: neuronal acetylcholine receptor subunit alpha-7-like [K04805]
139144978: neuronal acetylcholine receptor subunit alpha-3-like [K04805]
139144979: neuronal acetylcholine receptor subunit alpha-3-like isoform X1 [K04805]
139143792: acetylcholine receptor subunit alpha-like [K04806]
139117052: acetylcholine receptor subunit alpha-like isoform X1 [K04808]
139119620: neuronal acetylcholine receptor subunit alpha-6-like [K04808]
139120002: neuronal acetylcholine receptor subunit alpha-6-like [K04808]
139120003: acetylcholine receptor subunit alpha-1-B-like isoform X1 [K04808]
139120010: acetylcholine receptor subunit alpha-type unc-63-like [K04808]
139120216: acetylcholine receptor subunit alpha-type unc-38-like [K04808]
139121710: neuronal acetylcholine receptor subunit alpha-2-like [K04808]
139127412: neuronal acetylcholine receptor subunit alpha-3-like [K04808]
139127413: neuronal acetylcholine receptor subunit alpha-3-like [K04808]
139145156: neuronal acetylcholine receptor subunit alpha-10-like [K04808]
139145538: neuronal acetylcholine receptor subunit alpha-2-like [K04808]
139146736: acetylcholine receptor non-alpha chain-like [K04808]
139147379: neuronal acetylcholine receptor subunit alpha-6-like [K04808]
139147380: neuronal acetylcholine receptor subunit beta-3-like [K04808]
139150299: neuronal acetylcholine receptor subunit alpha-3-like [K04808]
139151455: neuronal acetylcholine receptor subunit alpha-6-like [K04808]
139151477: neuronal acetylcholine receptor subunit alpha-6-like [K04808]
139151508: neuronal acetylcholine receptor subunit beta-3-like [K04808]
139151523: acetylcholine receptor non-alpha chain-like [K04808]
139151534: acetylcholine receptor non-alpha chain-like [K04808]
139151603: neuronal acetylcholine receptor subunit alpha-2-like [K04808]
139118706: neuronal acetylcholine receptor subunit beta-3-like [K04809]
139118988: neuronal acetylcholine receptor subunit alpha-7-like isoform X1 [K04809]
139121723: neuronal acetylcholine receptor subunit alpha-10-like [K04809]
139121800: neuronal acetylcholine receptor subunit alpha-10-like isoform X1 [K04809]
139122342: neuronal acetylcholine receptor subunit alpha-10-like [K04809]
139122372: neuronal acetylcholine receptor subunit alpha-10-like [K04809]
139122401: neuronal acetylcholine receptor subunit alpha-7-like [K04809]
139122920: neuronal acetylcholine receptor subunit alpha-10-like isoform X1 [K04809]
139122930: neuronal acetylcholine receptor subunit alpha-7-like [K04809]
139131487: neuronal acetylcholine receptor subunit alpha-7-like [K04809]
139135458: neuronal acetylcholine receptor subunit alpha-7-like isoform X1 [K04809]
139138390: neuronal acetylcholine receptor subunit alpha-10-like [K04809]
139140100: neuronal acetylcholine receptor subunit alpha-10-like [K04809]
139143467: neuronal acetylcholine receptor subunit alpha-7-like [K04809]
139147693: neuronal acetylcholine receptor subunit alpha-7-like [K04809]
139151589: neuronal acetylcholine receptor subunit alpha-3-like [K04809]
139151596: neuronal acetylcholine receptor subunit alpha-3-like [K04809]
139120663: neuronal acetylcholine receptor subunit alpha-9-like [K04810]
139122547: neuronal acetylcholine receptor subunit alpha-9-like isoform X1 [K04810]
139122908: acetylcholine receptor subunit alpha-like [K04810]
139130165: neuronal acetylcholine receptor subunit alpha-9-like [K04810]
139137083: acetylcholine receptor subunit alpha-1-B-like [K04810]
139138524: neuronal acetylcholine receptor subunit alpha-9-like isoform X1 [K04810]
139141476: neuronal acetylcholine receptor subunit alpha-9-like [K04810]
139142504: neuronal acetylcholine receptor subunit alpha-10-like isoform X1 [K04810]
139143697: acetylcholine receptor subunit alpha-like isoform X1 [K04810]
139143891: neuronal acetylcholine receptor subunit alpha-10-like isoform X1 [K04810]
139145464: neuronal acetylcholine receptor subunit alpha-9-like [K04810]
139145467: neuronal acetylcholine receptor subunit alpha-10-like [K04810]
139146113: neuronal acetylcholine receptor subunit alpha-10-like [K04810]
139120121: neuronal acetylcholine receptor subunit alpha-10-like [K04811]
139120124: neuronal acetylcholine receptor subunit alpha-10-like [K04811]
139120414: neuronal acetylcholine receptor subunit alpha-10-like [K04811]
139120415: neuronal acetylcholine receptor subunit alpha-10-like [K04811]
139120981: neuronal acetylcholine receptor subunit alpha-10-like [K04811]
139121442: neuronal acetylcholine receptor subunit alpha-10-like [K04811]
139121443: neuronal acetylcholine receptor subunit alpha-9-I-like [K04811]
139121534: neuronal acetylcholine receptor subunit alpha-10-like [K04811]
139121724: neuronal acetylcholine receptor subunit alpha-10-like [K04811]
139122125: neuronal acetylcholine receptor subunit alpha-10-like isoform X1 [K04811]
139122128: neuronal acetylcholine receptor subunit alpha-10-like isoform X1 [K04811]
139122371: neuronal acetylcholine receptor subunit alpha-10-like [K04811]
139122545: neuronal acetylcholine receptor subunit alpha-10-like [K04811]
139122546: neuronal acetylcholine receptor subunit alpha-10-like isoform X1 [K04811]
139122905: neuronal acetylcholine receptor subunit alpha-10-like [K04811]
139122907: neuronal acetylcholine receptor subunit alpha-10-like isoform X1 [K04811]
139122911: neuronal acetylcholine receptor subunit alpha-10-like [K04811]
139122913: neuronal acetylcholine receptor subunit alpha-10-like [K04811]
139123268: neuronal acetylcholine receptor subunit alpha-10-like [K04811]
139123269: acetylcholine receptor subunit alpha-1-B-like [K04811]
139123377: neuronal acetylcholine receptor subunit alpha-10-like [K04811]
139130156: neuronal acetylcholine receptor subunit alpha-10-like [K04811]
139130157: neuronal acetylcholine receptor subunit alpha-10-like [K04811]
139137594: neuronal acetylcholine receptor subunit alpha-10-like isoform X1 [K04811]
139137816: neuronal acetylcholine receptor subunit alpha-10-like [K04811]
139139036: neuronal acetylcholine receptor subunit alpha-10-like [K04811]
139139040: neuronal acetylcholine receptor subunit alpha-10-like isoform X1 [K04811]
139142501: neuronal acetylcholine receptor subunit alpha-10-like isoform X1 [K04811]
139142503: neuronal acetylcholine receptor subunit alpha-10-like [K04811]
139143695: neuronal acetylcholine receptor subunit alpha-10-like isoform X1 [K04811]
139143892: neuronal acetylcholine receptor subunit alpha-10-like [K04811]
139147695: neuronal acetylcholine receptor subunit beta-4-like isoform X1 [K04811]
139116033: neuronal acetylcholine receptor subunit alpha-2-like [K04814]
139116036: neuronal acetylcholine receptor subunit beta-3-like [K04814]
139116038: neuronal acetylcholine receptor subunit alpha-2-like [K04814]
139116398: neuronal acetylcholine receptor subunit beta-3-like [K04814]
139116542: neuronal acetylcholine receptor subunit beta-3-like [K04814]
139116546: neuronal acetylcholine receptor subunit alpha-2-like [K04814]
139120056: neuronal acetylcholine receptor subunit beta-3-like [K04814]
139120074: neuronal acetylcholine receptor subunit beta-3-like [K04814]
139120648: neuronal acetylcholine receptor subunit non-alpha-2-like [K04814]
139120850: acetylcholine receptor subunit alpha-like [K04814]
139121001: neuronal acetylcholine receptor subunit non-alpha-2-like [K04814]
139147381: neuronal acetylcholine receptor subunit beta-3-like [K04814]
139151518: neuronal acetylcholine receptor subunit beta-3-like [K04814]
139145790: P2X purinoceptor 4-like isoform X1 [K05218]
139116563: P2X purinoceptor 4a-like [K05219]
139138860: glutamate receptor 1-like [K05197]
139138861: glutamate receptor 3-like [K05197]
139138862: glutamate receptor 2-like [K05198]
139131218: LOW QUALITY PROTEIN: glutamate receptor 4-like [K05200]
139121590: glutamate receptor ionotropic, kainate 2-like isoform X1 [K05202]
139133934: glutamate receptor ionotropic, kainate 2-like [K05202]
139137064: glutamate receptor ionotropic, kainate 2-like isoform X1 [K05202]
139141721: glutamate receptor ionotropic, kainate 2-like [K05202]
139131948: glutamate receptor ionotropic, kainate 3-like isoform X1 [K05203]
139145446: glutamate receptor ionotropic, delta-2-like isoform X1 [K05206]
139115091: glycine receptor subunit alphaZ1-like [K05193]
139115857: glycine receptor subunit alpha-4-like isoform X1 [K05193]
139115862: glycine receptor subunit alphaZ1-like [K05193]
139115868: glycine receptor subunit alphaZ1-like [K05193]
139116297: glycine receptor subunit alpha-3-like [K05193]
139116457: glycine receptor subunit alpha-4-like [K05193]
139121404: glycine receptor subunit alphaZ1-like [K05193]
139121554: glycine receptor subunit alphaZ1-like isoform X1 [K05193]
139121764: glycine receptor subunit alpha-1-like isoform X1 [K05193]
139131532: glycine receptor subunit alphaZ1-like [K05193]
139134853: glycine receptor subunit alphaZ1-like isoform X1 [K05193]
139136929: glycine receptor subunit alpha-1-like isoform X1 [K05193]
139140155: glycine receptor subunit alphaZ1-like isoform X1 [K05193]
139140156: glycine receptor subunit alphaZ1-like [K05193]
139147063: glycine receptor subunit alphaZ1-like [K05193]
139147065: glycine receptor subunit alpha-1-like [K05193]
139115093: glycine receptor subunit alpha-2-like isoform X1 [K05194]
139115388: glycine receptor subunit alpha-2-like [K05194]
139115834: glycine receptor subunit alpha-4-like isoform X1 [K05194]
139115839: glycine receptor subunit alpha-2-like [K05194]
139115858: glycine receptor subunit alpha-2-like [K05194]
139115863: glycine receptor subunit alpha-2-like [K05194]
139116265: glycine receptor subunit alphaZ1-like [K05194]
139116505: glycine receptor subunit alpha-2-like [K05194]
139120388: glycine receptor subunit alphaZ1-like [K05194]
139121317: glycine receptor subunit alpha-2-like [K05194]
139121762: glycine receptor subunit alpha-2-like [K05194]
139147064: glycine receptor subunit alpha-2-like isoform X1 [K05194]
139115092: glycine receptor subunit alpha-3-like [K05195]
139115502: glycine receptor subunit alpha-3-like [K05195]
139115859: glycine receptor subunit alpha-2-like [K05195]
139115870: glycine receptor subunit alpha-4-like [K05195]
139115877: glycine receptor subunit alpha-3-like isoform X1 [K05195]
139121319: glycine receptor subunit alpha-3-like [K05195]
139131219: glycine receptor subunit alpha-2-like isoform X1 [K05195]
139134855: glycine receptor subunit alpha-1-like [K05195]
139139957: glycine receptor subunit alpha-4-like isoform X1 [K05195]
139147550: glycine receptor subunit alpha-4-like [K05195]
139116208: translocator protein-like [K05770]
139143380: thyroid hormone receptor beta-A-like isoform X1 [K05547]
139131726: membrane-associated progesterone receptor component 1-like [K17278]
139145474: sigma intracellular receptor 2-like [K26171]
139118126
139118127
139118165
139119668
139119684
139120309
139120816
139121161
139121163
139123045
139123398
139123854
139124559
139126352
139128943
139132087
139132109
139132116
139132649
139133566
139134892
139134938
139138766
139139661
139140374
139140744
139141128
139141396
139142336
139143934
139143966
139144349
139144454
139144759
139146117
139146198
139146200
139147502
139150394
